Galactose metabolism in Olivibacter domesticus

Class: Carbohydrate metabolism. Proteins placed by automatic annotation (unreviewed entries).

Member: galactokinase (EC 2.7.1.6). Genes: galK (SAMN05661044_03038, A0A1H7S276)
  alpha-D-galactose + ATP = alpha-D-galactose 1-phosphate + ADP + H(+) [RHEA:13553]
Member: UDP-glucose 4-epimerase (EC 5.1.3.2). Genes: SAMN05661044_03648 (A0A1H7TRB4)
  UDP-alpha-D-glucose = UDP-alpha-D-galactose [RHEA:22168]
